CDP-diacylglycerol biosynthesis in Pararhodobacter marinus

Class: Phospholipid metabolism. Proteins placed by automatic annotation (unreviewed entries).

Sub-pathway: CDP-diacylglycerol from sn-glycerol 3-phosphate
Step 1 of 3: glycerol-3-phosphate 1-O-acyltransferase (EC 2.3.1.15). Genes: C4N9_16810 (A0A2U2C635)
  sn-glycerol 3-phosphate + an acyl-CoA = a 1-acyl-sn-glycero-3-phosphate + CoA [RHEA:15325]
Step 3 of 3: phosphatidate cytidylyltransferase (EC 2.7.7.41). Genes: C4N9_10305 (A0A2U2CBE9)
  a 1,2-diacyl-sn-glycero-3-phosphate + CTP + H(+) = a CDP-1,2-diacyl-sn-glycerol + diphosphate [RHEA:16229]
